Solute transport > carrier-mediated transport > MFS superfamily > organic phosphate/glycerol-3-phosphate permease (G3P)
Beta vulgaris subsp. vulgaris, MapMan bin assignment (MapMan store resource 534)

Identifier: 24.2.2.8
Parent bin: Solute transport > carrier-mediated transport > MFS superfamily

Genes assigned to this bin (4):
- bv3_067670_hutq
- bv5_105120_cnuu
- bv8_192800_rntx
- bv_037470_irms
